EMBL GEMs Marichromatium purpuratum 984: Fatty acid activation
Organism: Marichromatium purpuratum 984
5 reactions and 4 genes.
The model file names no subsystems; reactions are grouped by the subsystem or pathway that their identifiers have in BiGG, VMH, KEGG or MetaCyc, so a group may be only a fragment of its pathway.

- ATP + CoA + Hexadecanoate (n-C16:0) → AMP + Palmitoyl-CoA (n-C16:0CoA) + Diphosphate in the cytosol. Fatty acid  CoA ligase  hexadecanoate (EC 6.2.1.3), encoded by WP_005221930.1 or WP_005224233.1 or WP_005224703.1 or WP_005224792.1.
- ATP + CoA + Hexadecenoate (n-C16:1) → AMP + Hexadecenoyl-CoA (n-C16:1CoA) + Diphosphate in the cytosol. Fatty acid  CoA ligase  hexadecenoate, encoded by WP_005224233.1 or WP_005224703.1 or WP_005224792.1.
- ATP + CoA + Octadecanoate (n-C18:0) → AMP + Diphosphate + Stearoyl-CoA (n-C18:0CoA) in the cytosol. Fatty acid  CoA ligase  octadecanoate (EC 6.2.1.3), encoded by WP_005224792.1.
- ATP + CoA + Octadecenoate (n-C18:1) → AMP + Octadecenoyl-CoA (n-C18:1CoA) + Diphosphate in the cytosol. Fatty acid  CoA ligase  octadecenoate, encoded by WP_005224233.1 or WP_005224703.1 or WP_005224792.1.
- ATP + CoA + Octanoate (n-C8:0) → AMP + Octanoyl-CoA (n-C8:0CoA) + Diphosphate in the cytosol. Fatty-acid--CoA ligase (octanoate) (EC 6.2.1.3), encoded by WP_005224792.1.